Pathway: Methane metabolism - Candidatus Peribacter riflensis
KEGG pathway prf00680
Organism: Candidatus Peribacter riflensis (Prokaryotes > Bacteria > Bacteria incertae sedis > Peribacter)
Genes are placed on KEGG's reference pathway by orthology. The organism may not use every step.
Class: Metabolism > Energy metabolism

Methane is metabolized principally by methanotrophs and methanogens in the global carbon cycle. Methanotrophs consume methane as the only source of carbon, while methanogens produce methane as a metabolic byproduct. Methylotrophs, which are microorganisms that can obtain energy for growth by oxidizing one-carbon compounds, such as methanol and methane, are situated between methanotrophs and methanogens. Methanogens can obtain energy for growth by converting a limited number of substrates to methane under anaerobic conditions. Three types of methanogenic pathways are known: CO2 to methane, methanol to methane, and acetate to methane. Methanogens use 2-mercaptoethanesulfonate (CoM; coenzyme M) as the terminal methyl carrier in methanogenesis and have four enzymes for CoM biosynthesis. Coenzyme B-Coenzyme M heterodisulfide reductase (Hdr), requiring for the final reaction steps of methanogenic pathway, is divided into two types: cytoplasmic HdrABC in most methanogens and membrane-bound HdrED in Methanosarcina species. In methanotrophs and methyltrophs methane is oxidized to form formaldehyde, which is at the diverging point for further oxidation to CO2 for energy source and assimilation for biosynthesis. There are three pathways that convert formaldehyde to C2 or C3 compounds: serine pathway, ribulose monophosphate pathway, and xylulose monophosphate pathway. The first two pathways are found in prokaryotes and the third is found in yeast. As a special case of methylotrophs, various amines can be used as carbon sources in trimethylamine metabolism.

## Reactions
* Glycine => L-Serine. 5,10-Methylenetetrahydrofolate + Glycine + H2O <=> Tetrahydrofolate + L-Serine (R00945, EC 2.1.2.1). Catalysed by glycine hydroxymethyltransferase: PeribacterA2_0709.
* L-Serine => Hydroxypyruvate. L-Serine + Glyoxylate <=> Hydroxypyruvate + Glycine (R00588, EC 2.6.1.45). Catalysed by alanine-glyoxylate transaminase / serine-glyoxylate transaminase / serine-pyruvate transaminase: PeribacterA2_1047.
* 2-Phospho-D-glycerate <=> Phosphoenolpyruvate. 2-Phospho-D-glycerate <=> Phosphoenolpyruvate + H2O (R00658, EC 4.2.1.11). Catalysed by enolase 1/2/3: PeribacterA2_0568.
* Phosphoenolpyruvate => Oxaloacetate. Orthophosphate + Oxaloacetate <=> H2O + Phosphoenolpyruvate + CO2 (R00345, EC 4.1.1.31). Catalysed by phosphoenolpyruvate carboxylase: PeribacterA2_0124.
* Coenzyme F420-0 => Coenzyme F420-1. Coenzyme F420-0 + GTP + L-Glutamate <=> Coenzyme F420-1 + GDP + Orthophosphate (R09399, EC 6.3.2.31). Catalysed by coenzyme F420-0:L-glutamate ligase / coenzyme F420-1:gamma-L-glutamate ligase: PeribacterA2_0249.
* Coenzyme F420-1 => Coenzyme F420. Coenzyme F420-1 + GTP + L-Glutamate <=> Coenzyme F420 + GDP + Orthophosphate (R09400, EC 6.3.2.34). Catalysed by coenzyme F420-0:L-glutamate ligase / coenzyme F420-1:gamma-L-glutamate ligase: PeribacterA2_0249.
* Glycerone phosphate <=> D-Fructose 1,6-bisphosphate. D-Fructose 1,6-bisphosphate <=> Glycerone phosphate + D-Glyceraldehyde 3-phosphate (R01068, EC 4.1.2.13). Catalysed by fructose-bisphosphate aldolase, class I: PeribacterA2_1121.
* D-Fructose 1,6-bisphosphate => D-Fructose 6-phosphate. D-Fructose 1,6-bisphosphate + H2O <=> D-Fructose 6-phosphate + Orthophosphate (R00762, EC 3.1.3.11). Catalysed by fructose-1,6-bisphosphatase I: PeribacterA2_0425.
* L-Serine => 5,10-Methylenetetrahydromethanopterin. L-Serine + 5,6,7,8-Tetrahydromethanopterin <=> 5,10-Methylenetetrahydromethanopterin + Glycine + H2O (R09099, EC 2.1.2.1). Catalysed by glycine hydroxymethyltransferase: PeribacterA2_0709.
* 2-Phospho-D-glycerate <=> 3-Phospho-D-glycerate (R01518, EC 5.4.2.11). Catalysed by 2,3-bisphosphoglycerate-dependent phosphoglycerate mutase: PeribacterA2_0844.

## Compounds on the reference map, across all species
CO2; Pyruvate; Acetyl-CoA; Acetate; Oxaloacetate; Glycine; Glyoxylate; Formate; L-Serine; Formaldehyde; Phosphoenolpyruvate; L-Tyrosine; D-Fructose 6-phosphate; Tetrahydrofolate; Glycerone phosphate; D-Glyceraldehyde 3-phosphate; Methanol; 5,10-Methylenetetrahydrofolate; (S)-Malate; Hydroxypyruvate; Glycerone; 3-Phospho-D-glycerate; D-Ribulose 5-phosphate; Methylamine; Acetyl phosphate; D-Xylulose 5-phosphate; CO; D-Glycerate; 2-Oxoadipate; D-Fructose 1,6-bisphosphate; Tyramine; Dimethylamine; Trimethylamine; Sulfoacetaldehyde; 2-Phospho-D-glycerate; Methanofuran; Coenzyme F420; Formylmethanofuran; O-Phospho-L-serine; S-Formylglutathione; N-Methyl-L-glutamate; Reduced coenzyme F420; Trimethylamine N-oxide; 5,6,7,8-Tetrahydromethanopterin; 5-Formyl-5,6,7,8-tetrahydromethanopterin; Methane; 3-Phosphonooxypyruvate; Coenzyme M; 2-(Methylthio)ethanesulfonate; 5,10-Methenyltetrahydromethanopterin; L-Malyl-CoA; 5,10-Methylenetetrahydromethanopterin; 5-Methyl-5,6,7,8-tetrahydromethanopterin; Coenzyme B; 5-Amino-6-(1-D-ribitylamino)uracil; Coenzyme M 7-mercaptoheptanoylthreonine-phosphate heterodisulfide; 3-Sulfopyruvate; D-arabino-Hex-3-ulose 6-phosphate; (2R)-O-Phospho-3-sulfolactate; (2R)-3-Sulfolactate; S-(Hydroxymethyl)glutathione; (R)-(Homo)2-citrate; 2-Oxopimelate; 2-Oxosuberate; 7-Oxoheptanoic acid; 7-Mercaptoheptanoic acid; 7-Mercaptoheptanoylthreonine; (-)-threo-Iso(homo)2-citrate; (R)-(Homo)3-citrate; (-)-threo-Iso(homo)3-citrate; 5-Methyl-H4SPT; Tetrahydrosarcinapterin; Coenzyme F420-3; Coenzyme F420-1; Coenzyme F420-0; 7,8-Didemethyl-8-hydroxy-5-deazariboflavin; (2S)-Lactyl-2-diphospho-5'-guanosine; (2S)-2-Phospholactate; cis-(Homo)2-aconitate; cis-(Homo)3-aconitate; gamma-Glutamyltyramine; (5-Formylfuran-3-yl)methyl phosphate; [5-(Aminomethyl)furan-3-yl]methyl phosphate; [5-(Aminomethyl)furan-3-yl]methyl diphosphate; (4-{4-[2-(gamma-L-Glutamylamino)ethyl]phenoxymethyl}furan-2-yl)methanamine; 5-Amino-5-(4-hydroxybenzyl)-6-(D-ribitylimino)-5,6-dihydrouracil; Dehydro coenzyme F420-0; Enolpyruvoyl-2-diphospho-5'-guanosine

## Related pathways
* Glycolysis / Gluconeogenesis; Pentose phosphate pathway; Glycine, serine and threonine metabolism; Lysine biosynthesis; Glyoxylate and dicarboxylate metabolism; Other carbon fixation pathways; Riboflavin metabolism; Folate biosynthesis
